AGORA2 Clostridium viride DSM 6836: Glycine, serine, alanine, and threonine metabolism
Organism: Clostridium viride DSM 6836
17 reactions and 28 genes.

1. aspartate kinase, irreversible
   L-aspartate + ATP → 4-Phospho-L-aspartate + ADP  (cytosol)
   Genes: g.240353.CDS.1431 or g.240353.CDS.2253

2. aspartate-semialdehyde dehydrogenase, EC 1.2.1.11
   L-Aspartate 4-semialdehyde + NADP+ + phosphate ⇌ 4-Phospho-L-aspartate + H+ + NADPH  (cytosol)
   Genes: g.240353.CDS.36 or g.240353.CDS.36
   MetaNetX MNXR832

3. choline dehydrogenase, EC 1.1.1.-, 1.1.1.1
   Choline + NAD+ → betaine aldehyde + H+ + NADH  (cytosol)
   Genes: g.240353.CDS.587 or g.240353.CDS.888 or g.240353.CDS.1144 or g.240353.CDS.1165 or g.240353.CDS.759 or g.240353.CDS.210 or g.240353.CDS.1508
   Rhea 33054; KEGG R08557; MetaNetX MNXR96697

4. glycine hydroxymethyltransferase
   L-serine + 5,6,7,8-Tetrahydrofolate → Glycine + H2O + 5,10-Methylenetetrahydrofolate  (cytosol)
   Genes: g.240353.CDS.121

5. glycine-cleavage complex, EC 1.4.4.2
   Glycine + H+ + Lipoylprotein → S-Aminomethyldihydrolipoylprotein + CO2  (cytosol)
   Genes: g.240353.CDS.1703 or g.240353.CDS.1899
   MetaNetX MNXR55549

6. glycine cleavage complex, EC 2.1.2.10
   S-Aminomethyldihydrolipoylprotein + 5,6,7,8-Tetrahydrofolate → Dihydrolipolprotein + 5,10-Methylenetetrahydrofolate + Ammonium  (cytosol)
   Genes: (g.240353.CDS.1971 and g.240353.CDS.1068) or g.240353.CDS.1707
   MetaNetX MNXR82977

7. glycine-cleavage complex, EC 1.8.1.4
   Dihydrolipolprotein + NAD+ → H+ + Lipoylprotein + NADH  (cytosol)
   Genes: (g.240353.CDS.792 or g.240353.CDS.1763) or (g.240353.CDS.1971 and unknown gene) or (g.240353.CDS.1899 and g.240353.CDS.1971 and g.240353.CDS.1703)
   MetaNetX MNXR2572

8. glycine C-acetyltransferase, EC 2.3.1.29
   Acetyl-CoA + Glycine ⇌ L-2-amino-3-oxobutanoic acid + CoA  (cytosol)
   Genes: g.240353.CDS.356
   MetaNetX MNXR69171

9. homoserine dehydrogenase (NADH), EC 1.1.1.3
   L-homoserine + NAD+ ⇌ L-Aspartate 4-semialdehyde + H+ + NADH  (cytosol)
   Genes: g.240353.CDS.1287 or g.240353.CDS.1287
   MetaNetX MNXR3044

10. homoserine dehydrogenase (NADPH), EC 1.1.1.3
   L-homoserine + NADP+ ⇌ L-Aspartate 4-semialdehyde + H+ + NADPH  (cytosol)
   Genes: g.240353.CDS.1287 or g.240353.CDS.1287
   MetaNetX MNXR3045

11. 3-Phospho-D-glycerateNAD+ 2-oxidoreductase, EC 1.1.1.95
   3-Phospho-D-glycerate + NAD+ ⇌ 3-phosphonatooxypyruvate(3-) + H+ + NADH  (cytosol)
   Genes: g.240353.CDS.1086 or g.240353.CDS.1542
   MetaNetX MNXR4184

12. Phosphoserine Transaminase, EC 2.6.1.52
   3-phosphonatooxypyruvate(3-) + L-glutamate → 2-Oxoglutarate + O-Phospho-L-serine  (cytosol)
   Genes: g.240353.CDS.1349
   Rhea 14332; KEGG R04173; MetaNetX MNXR103225

13. serine-pyruvate aminotransferase, EC 2.6.1.51
   Pyruvate + L-serine ⇌ L-alanine + 3-hydroxypyruvate  (cytosol)
   Genes: g.240353.CDS.1002 and unknown gene
   KEGG R00585; MetaNetX MNXR104504

14. Threonine Synthase, EC 4.2.3.1
   H2O + O-phosphonato-L-homoserine(2-) → phosphate + L-threonine  (cytosol)
   Genes: g.240353.CDS.1684
   KEGG R01466; MetaNetX MNXR104846

15. Threonine aldolase
   L-threonine → Acetaldehyde + Glycine  (cytosol)
   Genes: g.240353.CDS.168

16. L-threonine dehydrogenase, EC 1.1.1.103
   NAD+ + L-threonine → L-2-amino-3-oxobutanoic acid + H+ + NADH  (cytosol)
   Genes: g.240353.CDS.244 or g.240353.CDS.244
   MetaNetX MNXR69968

17. L-Threonine Deaminase, EC 4.3.1.19
   L-threonine → 2-Oxobutanoate + Ammonium  (cytosol)
   Genes: g.240353.CDS.747
   KEGG R00996; MetaNetX MNXR104714

Genes: g.240353.CDS.36, g.240353.CDS.1431, g.240353.CDS.2253, g.240353.CDS.587, g.240353.CDS.888, g.240353.CDS.1144, g.240353.CDS.1165, g.240353.CDS.759, g.240353.CDS.210, g.240353.CDS.1508, g.240353.CDS.1703, g.240353.CDS.1899, g.240353.CDS.1971, g.240353.CDS.1068, g.240353.CDS.1707, g.240353.CDS.792, g.240353.CDS.1763, g.240353.CDS.121, g.240353.CDS.356, g.240353.CDS.1287, g.240353.CDS.1086, g.240353.CDS.1542, g.240353.CDS.1349, g.240353.CDS.1002, g.240353.CDS.168, g.240353.CDS.244, g.240353.CDS.747, g.240353.CDS.1684